Organism: Muriicola soli MMS17-SY002, genome GCF_004139715.1 (Bacteroidota); 1 of 4 orthologous groups of one pathway present.

- ProC, Pyrroline-5-carboxylate reductase (COG0345; EC 1.5.1.2): EQY75_RS11210 (WP_129605884.1, 264 aa)
Not found in this genome: ProB (COG0263), ProA (COG0014), OCDMu (COG2423)

Pathway or system: Proline biosynthesis.
